A KEGG organism pathway
Organism: Haliaeetus albicilla (white-tailed eagle) (Eukaryotes > Animals > Birds > Accipitriformes)
Genes are placed on KEGG's reference pathway by orthology. The organism may not use every step.

[Genes]
- PSMD3 (104324118): 26S proteasome non-ATPase regulatory subunit 3 [K03033]
- PSMD9 (104322505): 26S proteasome non-ATPase regulatory subunit 9 [K06693]
- PSMD12 (104321459): 26S proteasome non-ATPase regulatory subunit 12 [K03035]
- PSMD11 (104312825): 26S proteasome non-ATPase regulatory subunit 11 [K03036]
- PSMD6 (104311932): 26S proteasome non-ATPase regulatory subunit 6 [K03037]
- PSMD7 (104317043): 26S proteasome non-ATPase regulatory subunit 7 [K03038]
- PSMD13 (104314886): 26S proteasome non-ATPase regulatory subunit 13 [K03039]
- PSMD14 (104317884): 26S proteasome non-ATPase regulatory subunit 14 isoform X1 [K03030]
- PSMD4 (104322057): 26S proteasome non-ATPase regulatory subunit 4 [K03029]
- PSMD2 (104317707): 26S proteasome non-ATPase regulatory subunit 2 [K03028]
- PSMD1 (104316704): 26S proteasome non-ATPase regulatory subunit 1 [K03032]
- ADRM1 (104316514): proteasomal ubiquitin receptor ADRM1 isoform X1 [K06691]
- PSMC2 (104316267): 26S protease regulatory subunit 7 [K03061]
- PSMC1 (104315800): 26S protease regulatory subunit 4 [K03062]
- PSMC5 (104325309): 26S protease regulatory subunit 8 [K03066]
- PSMC6 (104311190): 26S protease regulatory subunit 10B [K03064]
- PSMC3 (104311825): 26S protease regulatory subunit 6A [K03065]
- PSME3 (104324484): proteasome activator complex subunit 3 [K06698]
- PSME4 (104314701): proteasome activator complex subunit 4 [K06699]
- PSMA6 (104323626): proteasome subunit alpha type-6 [K02730; EC 3.4.25.1]
- PSMA2 (104311192): proteasome subunit alpha type-2 [K02726; EC 3.4.25.1]
- PSMA4 (104311823): proteasome subunit alpha type-4 [K02728; EC 3.4.25.1]
- PSMA7 (104315129): proteasome subunit alpha type-7 [K02731; EC 3.4.25.1]
- PSMA5 (104311647): proteasome subunit alpha type-5 [K02729; EC 3.4.25.1]
- PSMA1 (104311981): LOW QUALITY PROTEIN: proteasome subunit alpha type-1 [K02725; EC 3.4.25.1]
- PSMA3 (104312263): proteasome subunit alpha type-3 isoform X1 [K02727; EC 3.4.25.1]
- PSMB7 (104311389): proteasome subunit beta type-7 [K02739; EC 3.4.25.1]
- PSMB3 (104325504): proteasome subunit beta type-3 [K02735; EC 3.4.25.1]
- PSMB2 (104316100): proteasome subunit beta type-2 [K02734; EC 3.4.25.1]
- PSMB1 (104311152): proteasome subunit beta type-1 [K02732; EC 3.4.25.1]
- PSMB4 (104313182): proteasome subunit beta type-4 [K02736; EC 3.4.25.1]
- IFNG (104313019): interferon gamma [K04687]
- PSMF1 (104320170): proteasome inhibitor PI31 subunit [K06700]
- POMP (104312042): proteasome maturation protein [K11599]

Name of this pathway: Proteasome - Haliaeetus albicilla (white-tailed eagle)
KEGG pathway hald03050
Class: Genetic Information Processing > Folding, sorting and degradation
